One subsystem of Path2Models BMID000000141554, a genome-scale metabolic model of Erwinia tasmaniensis Et1/99: 16 reactions and 15 genes.
The model assigns no subsystems; reactions are grouped by the KEGG pathway of their KEGG reaction, so a group may be only a fragment of its pathway. Arrows are two-way because the pipeline did not curate directions.

1. Biotinyl-5'-AMP:apo-[carboxylase] ligase (AMP-forming), EC 6.3.4.10, 6.3.4.11, 6.3.4.15, 6.3.4.9
   H(+) + AMP + Holo-[carboxylase] <-> biotinyl-5'-AMP + Apo-[carboxylase]  (intracellular)
   Genes: ETA_01460

2. biotin:CoA ligase (AMP-forming), EC 6.2.1.11, 6.3.4.10, 6.3.4.11, 6.3.4.15, 6.3.4.9
   H(+) + ATP + biotin <-> diphosphate(3-) + biotinyl-5'-AMP  (intracellular)
   Genes: ETA_01460

3. 7,8-Diaminononanoate:carbon-dioxide cyclo-ligase, EC 6.3.3.3
   3 H(+) + dethiobiotin(1-) + ADP + phosphate <-> 7,8-diaminononanoate cation + CO(2) + ATP  (intracellular)
   Genes: ETA_17570 or ETA_22630

4. 6-Carboxyhexanoyl-CoA:L-alanine C-carboxyhexanoyltransferase (decarboxylating), EC 2.3.1.47
   H(+) + L-alanine zwitterion + pimeloyl-CoA(5-) <-> 8-amino-7-oxononanoic acid zwitterion + CoA + CO(2)  (intracellular)
   Genes: ETA_22650

5. S-Adenosyl-L-methionine:8-amino-7-oxononanoate aminotransferase, EC 2.6.1.62
   8-amino-7-oxononanoic acid zwitterion + S-adenosyl-L-methionine <-> 7,8-diaminononanoate cation + S-adenosyl-4-methylthio-2-oxobutanoate  (intracellular)
   Genes: ETA_22670

6. RXN-11484.c, EC 2.3.1.47
   8-amino-7-oxononanoic acid zwitterion + CO(2) + holo-[acyl-carrier protein] <-> Pimelyl-[acyl-carrier protein] + L-alanine zwitterion  (intracellular)
   Genes: ETA_22650

7. pimelyl-[acyl-carrier protein] methyl ester hydrolase, EC 3.1.1.85
   Pimelyl-[acyl-carrier protein] + methanol <-> Pimelyl-[acyl-carrier protein] methyl ester + H2O  (intracellular)
   Genes: ETA_32260

8. glutaryl-[acp]-methyl-ester:malonyl-[acyl-carrier protein] C-acyltransferase (decarboxylating), EC 2.3.1.179, 2.3.1.41
   CO(2) + holo-[acyl-carrier protein] + 3-Ketopimeloyl-[acp] methyl ester <-> carboxyacetyl-[acyl-carrier protein] + Glutaryl-[acp] methyl ester  (intracellular)
   Genes: ETA_11600 or ETA_20200 or ETA_30080

9. S-adenosyl-L-methionine:malonyl-CoA O-methyltransferase, EC 2.1.1.197
   H(+) + S-adenosyl-L-homocysteine + Malonyl-[acp] methyl ester <-> S-adenosyl-L-methionine + carboxyacetyl-[acyl-carrier protein]  (intracellular)
   Genes: ETA_22640

10. dethiobiotin:sulfur sulfurtransferase, EC 2.8.1.6
   2 H(+) + dethiobiotin(1-) + 2 S-adenosyl-L-methionine + 2 e(-) + a sulfur acceptor <-> biotin + 2 5'-deoxyadenosine + 2 L-methionine zwitterion  (intracellular)
   Genes: ETA_22660

11. Biotin sulfoxide reductase, EC 1.-.-.-
   H2O + biotin + NADP(+) <-> H(+) + biotinate sulfoxide + NADPH  (intracellular)
   Genes: ETA_27760

12. malonyl-[acyl-carrier protein]-methyl-ester:malonyl-[acyl-carrier protein] C-acyltransferase, EC 2.3.1.179, 2.3.1.41
   CO(2) + holo-[acyl-carrier protein] + 3-Ketoglutaryl-[acp] methyl ester <-> carboxyacetyl-[acyl-carrier protein] + Malonyl-[acp] methyl ester  (intracellular)
   Genes: ETA_11600 or ETA_20200 or ETA_30080

13. 3-hydroxyglutaryl-[acp]-methyl-ester:NADP+ oxidoreductase, EC 1.1.1.100
   H(+) + NADPH + 3-Ketoglutaryl-[acp] methyl ester <-> NADP(+) + 3-Hydroxyglutaryl-[acp] methyl ester  (intracellular)
   Genes: ETA_20220 or ETA_30050

14. 3-hydroxyglutaryl-[acp]-methyl-ester hydro-lyase, EC 4.2.1.59
   H2O + Enoylglutaryl-[acp] methyl ester <-> 3-Hydroxyglutaryl-[acp] methyl ester  (intracellular)
   Genes: ETA_09010

15. 3-hydroxypimeloyl-[acp]-methyl-ester:NADP+ oxidoreductase, EC 1.1.1.100
   H(+) + NADPH + 3-Ketopimeloyl-[acp] methyl ester <-> NADP(+) + 3-Hydroxypimeloyl-[acp] methyl ester  (intracellular)
   Genes: ETA_20220 or ETA_30050

16. 3-hydroxypimeloyl-[acp]-methyl-ester hydro-lyase, EC 4.2.1.59
   H2O + Enoylpimeloyl-[acp] methyl ester <-> 3-Hydroxypimeloyl-[acp] methyl ester  (intracellular)
   Genes: ETA_09010

Subsystem: Biotin metabolism